Vancomycin resistance - Neisseria meningitidis M01-240355 (serogroup B)
KEGG pathway nms01502
Organism: Neisseria meningitidis M01-240355 (serogroup B) (Prokaryotes > Bacteria > Betaproteobacteria > Neisseria)
The steps and any description are KEGG's general ones. This genome's genes are matched to them by orthology.
Class: Human Diseases > Drug resistance: antimicrobial

## Genes
- NMBM01240355_0433: D-alanine--D-alanine ligase B [K01921; EC 6.3.2.4]
- alr (NMBM01240355_1570): alanine racemase [K01775; EC 5.1.1.1]
- NMBM01240355_0425: UDP-N-acetylmuramoyl-tripeptide--D-alanyl-D-alanine ligase [K01929; EC 6.3.2.10]
- mraY (NMBM01240355_0427): phospho-N-acetylmuramoyl-pentapeptide-transferas e [K01000; EC 2.7.8.13]
- murG (NMBM01240355_0431): undecaprenyldiphospho-muramoylpentapeptide beta-N-acetylglucosaminyltransferase [K02563; EC 2.4.1.227]
